One subsystem of Corynebacterium-Pseudopelargi (paromita98/RECONSTRUCTION-OF-GENOME-SCALE-METABOLIC-MODEL), a genome-scale metabolic model of Corynebacterium pseudopelargi: 24 reactions and 8 genes.

- H2O + NADP + 2,5-Dioxopentanoate <-> 2 H+ + 2-Oxoglutarate + NADPH in the cytosol. 2,5-dioxopentanoate:NADP+ 5-oxidoreductase (EC 1.2.1.26), encoded by NZ_CP033898_1_149869_148412 or NZ_CP033898_1_1668525_1667101 or NZ_CP033898_1_1733882_1732407 or NZ_CP033898_1_1740714_1742144.
- H2O + NAD + Acetaldehyde -> 2 H+ + NADH + Acetate in the cytosol. Acetaldehyde:NAD+ oxidoreductase (EC 1.2.1.5), encoded by NZ_CP033898_1_149869_148412 or NZ_CP033898_1_1668525_1667101 or NZ_CP033898_1_1733882_1732407 or NZ_CP033898_1_1740714_1742144.
- 2 H+ + NADH + beta-Alanine <-> H2O + NAD + 3-Aminopropanal in the cytosol. 3-aminopropanal:NAD+ oxidoreductase (EC 1.2.1.5), encoded by NZ_CP033898_1_149869_148412 or NZ_CP033898_1_1668525_1667101 or NZ_CP033898_1_1733882_1732407 or NZ_CP033898_1_1740714_1742144.
- H2O + NAD + D-Glyceraldehyde -> 2 H+ + NADH + Glycerate in the cytosol. D-Glyceraldehyde:NAD+ oxidoreductase (EC 1.2.1.3, 1.1.1.70), encoded by NZ_CP033898_1_149869_148412 or NZ_CP033898_1_1668525_1667101 or NZ_CP033898_1_1733882_1732407 or NZ_CP033898_1_1740714_1742144.
- H2O + NADP + 4-Aminobutanal -> 2 H+ + NADPH + GABA in the cytosol. 4-Aminobutyraldehyde:NAD+ oxidoreductase (EC 1.2.1.3, 1.1.1.70), encoded by NZ_CP033898_1_149869_148412 or NZ_CP033898_1_1668525_1667101 or NZ_CP033898_1_1733882_1732407 or NZ_CP033898_1_1740714_1742144.
- H2O + NAD + 4-Aminobutanal -> 2 H+ + NADH + GABA in the cytosol. 4-aminobutanal:NAD+ 1-oxidoreductase (EC 1.2.1.3, 1.1.1.70), encoded by NZ_CP033898_1_149869_148412 or NZ_CP033898_1_1668525_1667101 or NZ_CP033898_1_1733882_1732407 or NZ_CP033898_1_1740714_1742144.
- H2O + NAD + Indoleacetaldehyde <-> 2 H+ + NADH + Indoleacetate in the cytosol. Indole-3-acetaldehyde:NAD+ oxidoreductase (EC 1.2.1.3, 1.1.1.70), encoded by NZ_CP033898_1_149869_148412 or NZ_CP033898_1_1668525_1667101 or NZ_CP033898_1_1733882_1732407 or NZ_CP033898_1_1740714_1742144.
- H2O + NAD + 2-Propyn-1-al <-> 2 H+ + NADH + Propynoate in the cytosol. 2-Propyn-1-al:NAD+ oxidoreductase (EC 1.2.1.3, 1.1.1.70), encoded by NZ_CP033898_1_149869_148412 or NZ_CP033898_1_1668525_1667101 or NZ_CP033898_1_1733882_1732407 or NZ_CP033898_1_1740714_1742144.
- 2 H2O + NAD + Glucurone -> 3 H+ + NADH + D-Glucarate in the cytosol. D-Glucuronolactone:NAD+ oxidoreductase (EC 1.2.1.3, 1.1.1.70), encoded by NZ_CP033898_1_149869_148412 or NZ_CP033898_1_1668525_1667101 or NZ_CP033898_1_1733882_1732407 or NZ_CP033898_1_1740714_1742144.
- H2O + NAD + 4-Trimethylammoniobutanal <-> 2 H+ + NADH + gamma-butyrobetaine in the cytosol. 4-Trimethylammoniobutanal:NAD+ 1-oxidoreductase (EC 1.2.1.47), encoded by NZ_CP033898_1_149884_148424 or NZ_CP033898_1_1668525_1667101 or NZ_CP033898_1_1733825_1732392 or NZ_CP033898_1_1740723_1742165.
- H2O + NAD + Protocatechuatealdehyde <-> 2 H+ + NADH + Homoprotocatechuate in the cytosol. 3,4-Dihydroxyphenylacetaldehyde:NAD+ oxidoreductase (EC 1.2.1.29), encoded by NZ_CP033898_1_149869_148412 or NZ_CP033898_1_1668525_1667101 or NZ_CP033898_1_1733882_1732407 or NZ_CP033898_1_1740702_1742135.
- H2O + NAD + 3-Oxo-2-methylpropanoate <-> 2 H+ + NADH + Methylmalonate in the cytosol. (S)-Methylmalonate semialdehyde:NAD+ oxidoreductase (EC 1.2.1.3, 1.1.1.70), encoded by NZ_CP033898_1_149869_148412 or NZ_CP033898_1_1668525_1667101 or NZ_CP033898_1_1733882_1732407 or NZ_CP033898_1_1740714_1742144.
- H2O + NAD + Imidazole acetaldehyde <-> 2 H+ + NADH + 4-Imidazoleacetate in the cytosol. Imidazole acetaldehyde:NAD+ oxidoreductase (EC 1.2.1.3, 1.1.1.70), encoded by NZ_CP033898_1_149869_148412 or NZ_CP033898_1_1668525_1667101 or NZ_CP033898_1_1733882_1732407 or NZ_CP033898_1_1740714_1742144.
- H2O + NAD + 3alpha,7alpha-Dihydroxy-5beta-cholestan-26-al <-> 2 H+ + NADH + 3alpha,7alpha-Dihydroxy-5beta-cholestanate in the cytosol. 3alpha,7alpha-Dihydroxy-5beta-cholestan-26-al:NAD+ oxidoreductase (EC 1.2.1.3, 1.1.1.70), encoded by NZ_CP033898_1_149869_148412 or NZ_CP033898_1_1668525_1667101 or NZ_CP033898_1_1733882_1732407 or NZ_CP033898_1_1740714_1742144.
- H2O + NAD + 3,4-Dihydroxymandelaldehyde <-> 2 H+ + NADH + Dihydroxymandelic acid in the cytosol. 3,4-Dihydroxymandelaldehyde:NAD+ oxidoreductase (EC 1.2.1.5), encoded by NZ_CP033898_1_149869_148412 or NZ_CP033898_1_1668525_1667101 or NZ_CP033898_1_1733882_1732407 or NZ_CP033898_1_1740714_1742144.
- H2O + NAD + 3-Methoxy-4-hydroxyphenylglycolaldehyde <-> 2 H+ + NADH + Vanillylmandelic acid in the cytosol. 3-Methoxy-4-hydroxyphenylglycolaldehyde:NAD+ oxidoreductase (EC 1.2.1.5), encoded by NZ_CP033898_1_149869_148412 or NZ_CP033898_1_1668525_1667101 or NZ_CP033898_1_1733882_1732407 or NZ_CP033898_1_1740714_1742144.
- H2O + NAD + 5-Hydroxyindoleacetaldehyde <-> 2 H+ + NADH + 5-Hydroxyindoleacetate in the cytosol. 5-Hydroxyindoleacetaldehyde:NAD+ oxidoreductase (EC 1.2.1.3, 1.1.1.70), encoded by NZ_CP033898_1_149869_148412 or NZ_CP033898_1_1668525_1667101 or NZ_CP033898_1_1733882_1732407 or NZ_CP033898_1_1740714_1742144.
- H2O + NAD + N4-Acetylaminobutanal <-> 2 H+ + NADH + 4-Acetamidobutanoate in the cytosol. N4-Acetylaminobutanal:NAD+ oxidoreductase (EC 1.2.1.3, 1.1.1.70), encoded by NZ_CP033898_1_149869_148412 or NZ_CP033898_1_1668525_1667101 or NZ_CP033898_1_1733882_1732407 or NZ_CP033898_1_1740714_1742144.
- H2O + NAD + 2-Chloroethanal <-> 2 H+ + NADH + Chloroacetic acid in the cytosol. Chloroacetaldehyde:NAD+ oxidoreductase (EC 1.2.1.3, 1.1.1.70), encoded by NZ_CP033898_1_149869_148412 or NZ_CP033898_1_1668525_1667101 or NZ_CP033898_1_1733882_1732407 or NZ_CP033898_1_1740714_1742144.
- Pyruvate + Taurine <-> L-Alanine + Sulfoacetaldehyde in the cytosol. taurine:pyruvate aminotransferase (EC 2.6.1.77), no gene assigned.
- H2O + NAD + Perillaldehyde <-> 2 H+ + NADH + Perillic acid in the cytosol. Aldehyde:NAD+ oxidoreductase (EC 1.2.1.3, 1.1.1.70), encoded by NZ_CP033898_1_149869_148412 or NZ_CP033898_1_1668525_1667101 or NZ_CP033898_1_1733882_1732407 or NZ_CP033898_1_1740714_1742144.
- H2O + NAD + octanal <-> 2 H+ + NADH + octanoate in the cytosol. 1-octanal dehydrogenase (NAD+) (EC 1.2.1.3, 1.1.1.70), encoded by NZ_CP033898_1_149869_148412 or NZ_CP033898_1_1668525_1667101 or NZ_CP033898_1_1733882_1732407 or NZ_CP033898_1_1740714_1742144.
- H2O + NAD + 1-Octanal <-> 2 H+ + NADH + octanoate in the cytosol. fatty aldehyde dehydrogenase (EC 1.2.1.3, 1.1.1.70), encoded by NZ_CP033898_1_149869_148412 or NZ_CP033898_1_1668525_1667101 or NZ_CP033898_1_1733882_1732407 or NZ_CP033898_1_1740714_1742144.
- H2O + NAD + 3-Butyn-1-al <-> 2 H+ + NADH + 3-Butynoate in the cytosol. 3-Butyn-1-al:NAD+ oxidoreductase (EC 1.2.1.3, 1.1.1.70), encoded by NZ_CP033898_1_149869_148412 or NZ_CP033898_1_1668525_1667101 or NZ_CP033898_1_1733882_1732407 or NZ_CP033898_1_1740714_1742144.

Genes: NZ_CP033898_1_149869_148412, NZ_CP033898_1_1668525_1667101, NZ_CP033898_1_1733882_1732407, NZ_CP033898_1_1740714_1742144, NZ_CP033898_1_149884_148424, NZ_CP033898_1_1733825_1732392, NZ_CP033898_1_1740723_1742165, NZ_CP033898_1_1740702_1742135

Subsystem: hypotaurine degradation